UMP biosynthesis via salvage pathway in Onchocerca ochengi

Class: Pyrimidine metabolism. Proteins placed by automatic annotation (unreviewed entries).

Sub-pathway: UMP from uridine
Step 1 of 1: uridine/cytidine kinase (EC 2.7.1.48). Genes: NOO_LOCUS392 (A0A182DXL3), NOO_LOCUS729 (A0A182DYI0)
  uridine + ATP = UMP + ADP + H(+) [RHEA:16825]
  cytidine + ATP = CMP + ADP + H(+) [RHEA:24674]
